Listeria ivanovii L195
======================

Carbohydrate-active enzymes of this genome, by CAZy family (locus or protein name [GenBank protein]).
Taxonomy ID: 1638
Lineage: cellular organisms; Bacteria; Bacillati; Bacillota; Bacilli; Caryophanales; Listeriaceae; Listeria
Glycoside Hydrolases (GH) in 49 proteins; GlycosylTransferases (GT) in 22 proteins; Carbohydrate Esterases (CE) in 3 proteins; Carbohydrate-Binding Modules (CBM) in 9 proteins

GH1
  QJR57_13245 [WWV34095.1]
  QJR57_00365 [WWV34383.1]
  QJR57_14055 [WWV34229.1]
  QJR57_11930 [WWV33844.1]
  QJR57_13090 [WWV34067.1]
  QJR57_13210 [WWV34089.1]
  QJR57_00335 (fragment) [WWV35731.1]
  QJR57_14450 [WWV34304.1]
  QJR57_10080 [WWV33504.1]
  QJR57_00685 [WWV34444.1]
GH3
  QJR57_05620 (BglX) [WWV35330.1]
  QJR57_06425 [WWV35459.1]
GH4
  QJR57_12140 [WWV33885.1]
  QJR57_12210 [WWV33899.1]
  QJR57_09055 [WWV33316.1]
  QJR57_14145 (fragment) [WWV34247.1]
  QJR57_14140 (fragment) [WWV34246.1]
GH13
  QJR57_00065 [WWV34328.1]
  QJR57_08270 (TreC) [WWV33176.1]
  QJR57_10400 [WWV33560.1]
  QJR57_13270 (GtfA) [WWV34099.1]
  QJR57_13275 [WWV34100.1]
  QJR57_13760 [WWV34178.1]
GH18
  QJR57_04830 (ChiA) [WWV35187.1]
GH18+CBM5
  QJR57_14030 (ChiB) [WWV34224.1]
GH23
  QJR57_11140 [WWV33698.1]
GH31
  QJR57_00675 [WWV34442.1]
  QJR57_13765 [WWV34179.1]
  QJR57_13770 [WWV34180.1]
GH31+CBM35
  QJR57_02215 [WWV34729.1]
GH38
  QJR57_04145 [WWV35063.1]
  QJR57_04150 [WWV35064.1]
GH65
  QJR57_00100 [WWV34335.1]
  QJR57_03545 [WWV34951.1]
GH73
  QJR57_01405 [WWV34583.1]
  QJR57_08585 [WWV35679.1]
  QJR57_08590 [WWV35680.1]
  QJR57_09260 [WWV33352.1]
  QJR57_03135 [WWV34878.1]
GH73+CBM50+CBM50+CBM50
  QJR57_00865 [WWV34480.1]
GH94
  QJR57_05625 [WWV35331.1]
GH125
  QJR57_12240 [WWV33905.1]
GH126
  QJR57_04660 [WWV35159.1]
GH130
  QJR57_10390 [WWV33558.1]
GH140
  QJR57_09465 [WWV33392.1]
GH170
  QJR57_06100 [WWV35397.1]
  QJR57_05675 [WWV35340.1]
GHnc
  QJR57_04345 [WWV35098.1]
GT2
  QJR57_09250 [WWV33350.1]
  QJR57_09240 [WWV33348.1]
  QJR57_09225 [WWV33345.1]
  QJR57_12175 [WWV33892.1]
  QJR57_11285 [WWV33726.1]
  QJR57_12825 [WWV34015.1]
  QJR57_10000 [WWV33490.1]
GT4
  QJR57_00755 [WWV34458.1]
  QJR57_01620 [WWV34618.1]
  QJR57_01615 [WWV34617.1]
  QJR57_00760 [WWV34459.1]
GT26
  QJR57_01805 [WWV34654.1]
GT28
  QJR57_04055 (MurG) [WWV35045.1]
GT51
  QJR57_04780 [WWV35178.1]
  QJR57_03005 [WWV34853.1]
GT108
  QJR57_10395 [WWV33559.1]
GT119
  QJR57_02305 (RodA) [WWV34743.1]
  QJR57_02310 (RodA) [WWV34744.1]
  QJR57_09290 (FtsW) [WWV33358.1]
  QJR57_00885 [WWV34484.1]
  QJR57_00880 [WWV34483.1]
GT133
  QJR57_00750 [WWV34457.1]
CE4
  QJR57_12845 [WWV34019.1]
  QJR57_12715 [WWV33996.1]
CE9
  QJR57_09860 (NagA) [WWV33466.1]
CBM32+CBM32
  QJR57_14135 [WWV34245.1]
CBM34+GH13
  QJR57_03520 [WWV34946.1]
CBM50
  QJR57_10285 [WWV33540.1]
  QJR57_04520 [WWV35131.1]
CBM50+CBM50
  QJR57_01800 [WWV34653.1]
CBM50+CBM50+CBM50
  QJR57_11880 [WWV33834.1]